Pathway: Carbon fixation pathways in prokaryotes - Vibrio europaeus
KEGG pathway veu00720
Organism: Vibrio europaeus (Prokaryotes > Bacteria > other Gammaproteobacteria > Vibrio)
Derived from the reference map by orthology, which does not show that the pathway is active here.
Class: Metabolism > Energy metabolism

Phosphate acetyltransferase-acetate kinase pathway, acetyl-CoA => acetate (module M00579, complete in this genome)
1. Acetyl-CoA <=> Acetyl phosphate. Acetyl-CoA + Orthophosphate <=> CoA + Acetyl phosphate (R00230, EC 2.3.1.8). Catalysed by phosphate acetyltransferase: pta (IXK98_18545).
2. Acetyl phosphate <=> Acetate. ATP + Acetate <=> ADP + Acetyl phosphate (R00315, EC 2.7.2.1). Catalysed by acetate kinase: IXK98_07390, IXK98_18540.

Reductive citrate cycle (Arnon-Buchanan cycle) (module M00173, partly present)
1. Acetyl-CoA => Pyruvate. Reaction R01196 or R10866. No gene is listed for this step.
2. Pyruvate => Phosphoenolpyruvate. ATP + Pyruvate + H2O <=> AMP + Phosphoenolpyruvate + Orthophosphate (R00199, EC 2.7.9.2). Catalysed by pyruvate, water dikinase: ppsA (IXK98_01690).
3. Phosphoenolpyruvate => Oxaloacetate. Orthophosphate + Oxaloacetate <=> H2O + Phosphoenolpyruvate + CO2 (R00345, EC 4.1.1.31). Catalysed by phosphoenolpyruvate carboxylase: ppc (IXK98_22960).
4. Oxaloacetate => (S)-Malate. (S)-Malate + NAD+ <=> Oxaloacetate + NADH + H+ (R00342, EC 1.1.1.37). Catalysed by malate dehydrogenase: mdh (IXK98_22050).
5. (S)-Malate <=> Fumarate. (S)-Malate <=> Fumarate + H2O (R01082, EC 4.2.1.2). Catalysed by fumarate hydratase, class I: IXK98_17555; fumarate hydratase, class II: IXK98_01055.
6. Fumarate <=> Succinate. Quinone + Succinate <=> Hydroquinone + Fumarate (R02164, EC 1.3.5.1). Catalysed by succinate dehydrogenase flavoprotein subunit: sdhA (IXK98_12595); succinate dehydrogenase iron-sulfur subunit: IXK98_12600; succinate dehydrogenase cytochrome b subunit: sdhC (IXK98_12585); succinate dehydrogenase membrane anchor subunit: sdhD (IXK98_12590); succinate dehydrogenase flavoprotein subunit: frdA (IXK98_22995); succinate dehydrogenase iron-sulfur subunit: IXK98_23000; succinate dehydrogenase subunit C: frdC (IXK98_23005); succinate dehydrogenase subunit D: frdD (IXK98_23010).
7. Succinate => Succinyl-CoA. ATP + Succinate + CoA <=> ADP + Orthophosphate + Succinyl-CoA (R00405, EC 6.2.1.5). Catalysed by succinyl-CoA synthetase alpha subunit: sucD (IXK98_12620); succinyl-CoA synthetase beta subunit: sucC (IXK98_12615).
8. Succinyl-CoA => 2-Oxoglutarate. Reaction R01197. No gene is listed for this step.
9. 2-Oxoglutarate => Isocitrate. Isocitrate + NADP+ <=> 2-Oxoglutarate + CO2 + NADPH + H+ (R00267, EC 1.1.1.42). Catalysed by isocitrate dehydrogenase: IXK98_13730.
10. Isocitrate => cis-Aconitate. Isocitrate <=> cis-Aconitate + H2O (R01900, EC 4.2.1.3). Catalysed by aconitate hydratase 2 / 2-methylisocitrate dehydratase: acnB (IXK98_11000).
11. cis-Aconitate => Citrate. Citrate <=> cis-Aconitate + H2O (R01325, EC 4.2.1.3). Catalysed by aconitate hydratase 2 / 2-methylisocitrate dehydratase: acnB.
12. Citrate => (3S)-Citryl-CoA. Reaction R01322. No gene is listed for this step.
13. (3S)-Citryl-CoA => Oxaloacetate + Acetyl-CoA. Reaction R00354. No gene is listed for this step.

Further reactions
- Acetyl-CoA => Malonyl-CoA. ATP + Acetyl-CoA + HCO3- <=> ADP + Orthophosphate + Malonyl-CoA (R00742, EC 6.4.1.2). Catalysed by acetyl-CoA carboxylase, biotin carboxylase subunit: accC (IXK98_09605); acetyl-CoA carboxylase carboxyl transferase subunit alpha: accA (IXK98_20605); acetyl-CoA carboxylase carboxyl transferase subunit beta: IXK98_13055, IXK98_17255; acetyl-CoA carboxylase biotin carboxyl carrier protein: IXK98_09610.
- Acetoacetyl-CoA => Acetyl-CoA. 2 Acetyl-CoA <=> CoA + Acetoacetyl-CoA (R00238, EC 2.3.1.9). Catalysed by acetyl-CoA C-acetyltransferase: IXK98_02400, IXK98_06915, IXK98_07680.
- Formate + Tetrahydrofolate => 10-Formyltetrahydrofolate. Tetrahydrofolate + Formate + ATP <=> ADP + Orthophosphate + 10-Formyltetrahydrofolate (R00943, EC 6.3.4.3). Catalysed by formate--tetrahydrofolate ligase: IXK98_06740.
- 10-Formyltetrahydrofolate => 5,10-Methenyltetrahydrofolate. 5,10-Methenyltetrahydrofolate + H2O <=> 10-Formyltetrahydrofolate + H+ (R01655, EC 3.5.4.9). Catalysed by methylenetetrahydrofolate dehydrogenase (NADP+) / methenyltetrahydrofolate cyclohydrolase: folD (IXK98_19355).
- 5,10-Methenyltetrahydrofolate => 5,10-Methylenetetrahydrofolate. 5,10-Methylenetetrahydrofolate + NADP+ <=> 5,10-Methenyltetrahydrofolate + NADPH (R01220, EC 1.5.1.5). Catalysed by methylenetetrahydrofolate dehydrogenase (NADP+) / methenyltetrahydrofolate cyclohydrolase: folD.
- 5,10-Methylenetetrahydrofolate => 5-Methyltetrahydrofolate. 5-Methyltetrahydrofolate + NAD+ <=> 5,10-Methylenetetrahydrofolate + NADH + H+ (R07168, EC 1.5.1.54). Catalysed by methylenetetrahydrofolate reductase (NADH): metF (IXK98_23070).
- Acetate => Acetyl-CoA. ATP + Acetate + CoA <=> AMP + Diphosphate + Acetyl-CoA (R00235, EC 6.2.1.1). Catalysed by acetyl-CoA synthetase: acs (IXK98_09620).

Modules complete in this genome
- Phosphate acetyltransferase-acetate kinase pathway, acetyl-CoA => acetate (M00579)
